Organism: Allium sativum
Source: MapMan bin assignment (PLAZA 5.0)

Genes assigned to this bin (2):
- Asa8G01408
- Asa8G01409

MapMan bin: Protein homeostasis > ubiquitin-proteasome system > ubiquitin-fold protein conjugation > UFM conjugation > UFM-ligase E3 protein
Identifier: 19.2.2.6.4
Parent bin: Protein homeostasis > ubiquitin-proteasome system > ubiquitin-fold protein conjugation > UFM conjugation
